Reactions with no subsystem in Saccharomyces cerevisiae S288C (part 3 of 33)
Subsystem of ecMitoYeast (mitoYeast-GEM), a genome-scale metabolic model of Saccharomyces cerevisiae S288C. It holds 4698 reactions and 1182 genes.

reaction | equation | compartment | EC | gene rule | PMID
thiosulfate transport (reversible) | thiosulfate [cytoplasm] → thiosulfate [extracellular] | several | - | - | -
thiosulfate transport | thiosulfate [extracellular] → thiosulfate [cytoplasm] | several | - | - | -
thiosulfate:cyanide sulfurtranserase (No1) | thiosulfate + hydrogen cyanide + 2.5961e-05 holo_prot_Q12305 → 2 H+ + sulphite + thiocyanate | cytoplasm | - | RDL1 [YOR285W] | -
etrathionate transport via diffusion (reversible) | tetrathionate [cytoplasm] → tetrathionate [extracellular] | several | - | - | -
etrathionate transport via diffusion | tetrathionate [extracellular] → tetrathionate [cytoplasm] | several | - | - | -
thiosulfate:cyanide sulfurtranserase (arm) | hydrogen cyanide + thiosulfate → pmet_r_4326 | mitochondrion | - | TUM1 [YOR251C] or RDL2 [YOR286W] | -
thiosulfate:cyanide sulfurtranserase (No1) | 2.5961e-05 holo_prot_Q08686 + pmet_r_4326 → H+ + sulphite + thiocyanate | mitochondrion | - | TUM1 [YOR251C] | -
thiosulfate:cyanide sulfurtranserase (reversible) (arm) | H+ + sulphite + thiocyanate → pmet_r_4326_REV | mitochondrion | - | TUM1 [YOR251C] or RDL2 [YOR286W] | -
thiosulfate:cyanide sulfurtranserase (reversible) (No1) | 5.144e-06 holo_prot_Q08686 + pmet_r_4326_REV → hydrogen cyanide + thiosulfate | mitochondrion | - | TUM1 [YOR251C] | -
thiosulfate:cyanide sulfurtranserase (reversible) (No2) | 5.144e-06 holo_prot_Q08742 + pmet_r_4326_REV → hydrogen cyanide + thiosulfate | mitochondrion | - | RDL2 [YOR286W] | -
thiosulfate:cyanide sulfurtranserase (No2) | 2.5961e-05 holo_prot_Q08742 + pmet_r_4326 → H+ + sulphite + thiocyanate | mitochondrion | - | RDL2 [YOR286W] | -
O4-succinyl-L-homoserine:hydrogen sulfide S-(3-amino-3-carboxypropyl)transferase; O-succinyl-L-homoserine succinate-lyase (adding hydrogen sulfide) (reversible) (arm) | L-homocysteine + succinate → pmet_r_4484_REV | cytoplasm | - | STR2 [YJR130C] or HSU1 [YLL058W] or YML082W | -
O4-succinyl-L-homoserine:hydrogen sulfide S-(3-amino-3-carboxypropyl)transferase; O-succinyl-L-homoserine succinate-lyase (adding hydrogen sulfide) (reversible) (No1) | 2.2957e-06 holo_prot_P47164 + pmet_r_4484_REV → hydrogen sulfide + O-succinyl-L-homoserine | cytoplasm | - | STR2 [YJR130C] | -
O4-succinyl-L-homoserine:hydrogen sulfide S-(3-amino-3-carboxypropyl)transferase; O-succinyl-L-homoserine succinate-lyase (adding hydrogen sulfide) (arm) | hydrogen sulfide + O-succinyl-L-homoserine → pmet_r_4484 | cytoplasm | - | STR2 [YJR130C] or HSU1 [YLL058W] or YML082W | -
O4-succinyl-L-homoserine:hydrogen sulfide S-(3-amino-3-carboxypropyl)transferase; O-succinyl-L-homoserine succinate-lyase (adding hydrogen sulfide) (No1) | 2.2957e-06 holo_prot_P47164 + pmet_r_4484 → L-homocysteine + succinate | cytoplasm | - | STR2 [YJR130C] | -
O4-succinyl-L-homoserine:hydrogen sulfide S-(3-amino-3-carboxypropyl)transferase; O-succinyl-L-homoserine succinate-lyase (adding hydrogen sulfide) (No2) | 2.2957e-06 holo_prot_Q12198 + pmet_r_4484 → L-homocysteine + succinate | cytoplasm | - | HSU1 [YLL058W] | -
O4-succinyl-L-homoserine:hydrogen sulfide S-(3-amino-3-carboxypropyl)transferase; O-succinyl-L-homoserine succinate-lyase (adding hydrogen sulfide) (No3) | 2.2957e-06 holo_prot_Q04533 + pmet_r_4484 → L-homocysteine + succinate | cytoplasm | - | YML082W | -
O4-succinyl-L-homoserine:hydrogen sulfide S-(3-amino-3-carboxypropyl)transferase; O-succinyl-L-homoserine succinate-lyase (adding hydrogen sulfide) (reversible) (No2) | 2.2957e-06 holo_prot_Q12198 + pmet_r_4484_REV → hydrogen sulfide + O-succinyl-L-homoserine | cytoplasm | - | HSU1 [YLL058W] | -
O4-succinyl-L-homoserine:hydrogen sulfide S-(3-amino-3-carboxypropyl)transferase; O-succinyl-L-homoserine succinate-lyase (adding hydrogen sulfide) (reversible) (No3) | 2.2957e-06 holo_prot_Q04533 + pmet_r_4484_REV → hydrogen sulfide + O-succinyl-L-homoserine | cytoplasm | - | YML082W | -
succinate:NAD+ oxidoreductase (reversible) (No1) | fumarate + H+ + NADH + 4.2215e-07 holo_prot_P21375 → NAD + succinate | mitochondrion | - | OSM1 [YJR051W] | -
O-Succinyl-L-homoserine succinate-lyase (deaminating; 2-oxobutanoate-forming) (No2) | 2.2957e-06 holo_prot_Q04533 + pmet_r_4274 → 2-oxobutanoate + ammonium + H+ + succinate | cytoplasm | - | YML082W | -
O-Succinyl-L-homoserine succinate-lyase (deaminating; 2-oxobutanoate-forming) (reversible) (No2) | 2.2957e-06 holo_prot_Q04533 + pmet_r_4274_REV → H2O + O-succinyl-L-homoserine | cytoplasm | - | YML082W | -
3-oxalomalate glyoxylate-lyase (oxaloacetate-forming) (reversible) | glyoxylate + oxaloacetate → 3-oxalomalate(3-) | cytoplasm | 4.1.3.13 | - | -
3-oxalomalate glyoxylate-lyase (oxaloacetate-forming) | 3-oxalomalate(3-) → glyoxylate + oxaloacetate | cytoplasm | 4.1.3.13 | - | -
seed:rxn00681 (reversible) | glyoxylate + 3 H+ + propionyl-CoA → 2-hydroxyglutarate | cytoplasm | - | - | -
Glycolate:NAD+ oxidoreductase (reversible) (No1) | glyoxylate + H+ + NADH + 2.1368e-05 holo_prot_P53839 → NAD + glycolate | cytoplasm | - | GOR1 [YNL274C] | -
Glycolate:NAD+ oxidoreductase (No1) | NAD + glycolate + 2.1368e-05 holo_prot_P53839 → glyoxylate + H+ + NADH | cytoplasm | - | GOR1 [YNL274C] | -
2-isopropylmalate/oxaloacetate antiport | 2-isopropylmalate [mitochondrion] + oxaloacetate [cytoplasm] → 2-isopropylmalate [cytoplasm] + oxaloacetate [mitochondrion] | several | - | OAC1 [YKL120W] | -
2-isopropylmalate transport | 2-isopropylmalate [cytoplasm] → 2-isopropylmalate [extracellular] | several | - | - | -
2-isopropylmalate transport (reversible) | 2-isopropylmalate [extracellular] → 2-isopropylmalate [cytoplasm] | several | - | - | -
oxaloacetate transport | oxaloacetate [cytoplasm] → oxaloacetate [extracellular] | several | - | - | -
oxaloacetate transport (reversible) | oxaloacetate [extracellular] → oxaloacetate [cytoplasm] | several | - | - | -
oxaloacetate carboxy-lyase (pyruvate-forming) (No1) | H+ + oxaloacetate + 3.7037e-08 holo_prot_P40011 → carbon dioxide + pyruvate | cytoplasm | - | YER010C | -
pyruvate:pyruvate acetaldehydetransferase (decarboxylating); (S)-2-acetolactate pyruvate-lyase (carboxylating) | H+ + 2 pyruvate → carbon dioxide + (2S)-2-acetolactate | cytoplasm | 2.2.1.6 | - | -
pyruvate passive transport | pyruvate [cytoplasm] → pyruvate [mitochondrial intermembrane space] | several | - | - | -
pyruvate transport | H+ [mitochondrial intermembrane space] + pyruvate [mitochondrial intermembrane space] + 0.1 PMF [mitochondrial intermembrane space] → H+ [mitochondrion] + pyruvate [mitochondrion] + 0.1 PMF [mitochondrion] | several | - | (MPC1 [YGL080W] and MPC3 [YGR243W]) or (MPC1 [YGL080W] and MPC2 [YHR162W]) | -
ferrocytochrome-c:oxygen oxidoreductase (arm) | 0.25 oxygen [mitochondrion] + ferrocytochrome c [mitochondrial intermembrane space] + 1.5 PMF [mitochondrion] → pmet_r_0438 [mitochondrion] | several | - | (COX1 [Q0045] and COX2 [Q0250] and COX3 [Q0275] and COX9 [YDL067C] and CYC7 [YEL039C] and COX4 [YGL187C] and COX13 [YGL191W] and COX6 [YHR051W] and COX5B [YIL111W] and COX12 [YLR038C] and COX8 [YLR395C] and COX7 [YMR256C]) or (COX1 [Q0045] and COX2 [Q0250] and COX3 [Q0275] and COX9 [YDL067C] and CYC7 [YEL039C] and COX4 [YGL187C] and COX13 [YGL191W] and COX6 [YHR051W] and COX12 [YLR038C] and COX8 [YLR395C] and COX7 [YMR256C] and COX5A [YNL052W]) or (COX1 [Q0045] and COX2 [Q0250] and COX3 [Q0275] and COX9 [YDL067C] and COX4 [YGL187C] and COX13 [YGL191W] and COX6 [YHR051W] and COX5B [YIL111W] and CYC1 [YJR048W] and COX12 [YLR038C] and COX8 [YLR395C] and COX7 [YMR256C]) or (COX1 [Q0045] and COX2 [Q0250] and COX3 [Q0275] and COX9 [YDL067C] and COX4 [YGL187C] and COX13 [YGL191W] and COX6 [YHR051W] and CYC1 [YJR048W] and COX12 [YLR038C] and COX8 [YLR395C] and COX7 [YMR256C] and COX5A [YNL052W]) or (COX1 [Q0045] and COX2 [Q0250] and COX3 [Q0275] and COX9 [YDL067C] and COX23 [YHR116W] and COX20 [YDR231C] and COX18 [YGR062C] and COX16 [YJL003W] and COX11 [YPL132W] and COX19 [YLL018C-A]) | -
ferrocytochrome-c:oxygen oxidoreductase (No1) | 8.0109e-07 holo prot P00045 [mitochondrial intermembrane space] + 4.0054e-07 holo_prot_P00401 [mitochondrial membrane] + 4.0054e-07 holo_prot_P00410 [mitochondrial membrane] + 4.0054e-07 holo_prot_P00420 [mitochondrial membrane] + 4.0054e-07 holo_prot_P00425 [mitochondrial membrane] + 4.0054e-07 holo_prot_P00427 [mitochondrial membrane] + 4.0054e-07 holo_prot_P04037 [mitochondrial membrane] + 8.0109e-07 holo_prot_P04039 [mitochondrial membrane] + 4.0054e-07 holo_prot_P07255 [mitochondrial membrane] + 4.0054e-07 holo_prot_P10174 [mitochondrial membrane] + 4.0054e-07 holo_prot_P32799 [mitochondrial membrane] + 4.0054e-07 holo_prot_Q01519 [mitochondrial membrane] + pmet_r_0438 [mitochondrion] → 0.5 H2O [mitochondrion] + ferricytochrome c [mitochondrial intermembrane space] + 0.75 PMF [mitochondrial intermembrane space] + coupling [mitochondrion] | several | - | COX1 [Q0045] and COX2 [Q0250] and COX3 [Q0275] and COX9 [YDL067C] and CYC7 [YEL039C] and COX4 [YGL187C] and COX13 [YGL191W] and COX6 [YHR051W] and COX5B [YIL111W] and COX12 [YLR038C] and COX8 [YLR395C] and COX7 [YMR256C] | -
holo_prot_P38824 translocation | 2 ferricytochrome c [mitochondrial intermembrane space] + holo_prot_P38824 [cytoplasm] + 0.109513 holo prot P27882 [mitochondrial intermembrane space] + 0.109513 holo_prot_P36046 [mitochondrial membrane] + 0.109513 holo prot P36078 [mitochondrial intermembrane space] + 0.00497222 holo_prot_P07213 [mitochondrial outer membrane] + 0.00994444 holo_prot_P23644 [mitochondrial outer membrane] + 0.00994444 holo_prot_P33448 [mitochondrial outer membrane] + 0.00497222 holo_prot_P35180 [mitochondrial outer membrane] + 0.00994444 holo_prot_P49334 [mitochondrial outer membrane] + 0.00994444 holo_prot_P53507 [mitochondrial outer membrane] + 0.00994444 holo_prot_P80967 [mitochondrial outer membrane] → 2 ferrocytochrome c [mitochondrial intermembrane space] + holo prot P38824 [mitochondrial intermembrane space] | several | - | (MIA40 [YKL195W] and ERV1 [YGR029W] and HOT13 [YKL084W] and CYC1 [YJR048W]) or (MIA40 [YKL195W] and ERV1 [YGR029W] and HOT13 [YKL084W] and CYC7 [YEL039C]) | -
ferrocytochrome-c:oxygen oxidoreductase (No5) | 2.3148e-05 holo_prot_P00401 [mitochondrial membrane] + 2.3148e-05 holo_prot_P00410 [mitochondrial membrane] + 2.3148e-05 holo_prot_P00420 [mitochondrial membrane] + 2.3148e-05 holo_prot_P07255 [mitochondrial membrane] + 2.3148e-05 holo_prot_P19516 [mitochondrial membrane] + 2.3148e-05 holo prot P38824 [mitochondrial intermembrane space] + 2.3148e-05 holo_prot_P47081 [mitochondrial membrane] + 2.3148e-05 holo_prot_P53239 [mitochondrial membrane] + 2.3148e-05 holo_prot_Q04935 [mitochondrial membrane] + 2.3148e-05 holo prot Q3E731 [mitochondrial intermembrane space] + pmet_r_0438 [mitochondrion] → 0.5 H2O [mitochondrion] + ferricytochrome c [mitochondrial intermembrane space] + 0.75 PMF [mitochondrial intermembrane space] + coupling [mitochondrion] | several | - | COX1 [Q0045] and COX2 [Q0250] and COX3 [Q0275] and COX9 [YDL067C] and COX23 [YHR116W] and COX20 [YDR231C] and COX18 [YGR062C] and COX16 [YJL003W] and COX11 [YPL132W] and COX19 [YLL018C-A] | -
holo_prot_Q01519 translocation | 2 ferricytochrome c [mitochondrial intermembrane space] + holo_prot_Q01519 [cytoplasm] + 0.109513 holo prot P27882 [mitochondrial intermembrane space] + 0.109513 holo_prot_P36046 [mitochondrial membrane] + 0.109513 holo prot P36078 [mitochondrial intermembrane space] + 0.00497222 holo_prot_P07213 [mitochondrial outer membrane] + 0.00994444 holo_prot_P23644 [mitochondrial outer membrane] + 0.00994444 holo_prot_P33448 [mitochondrial outer membrane] + 0.00497222 holo_prot_P35180 [mitochondrial outer membrane] + 0.00994444 holo_prot_P49334 [mitochondrial outer membrane] + 0.00994444 holo_prot_P53507 [mitochondrial outer membrane] + 0.00994444 holo_prot_P80967 [mitochondrial outer membrane] → 2 ferrocytochrome c [mitochondrial intermembrane space] + holo_prot_Q01519 [mitochondrial membrane] | several | - | (MIA40 [YKL195W] and ERV1 [YGR029W] and HOT13 [YKL084W] and CYC1 [YJR048W]) or (MIA40 [YKL195W] and ERV1 [YGR029W] and HOT13 [YKL084W] and CYC7 [YEL039C]) | -
ferrocytochrome-c:oxygen oxidoreductase (No2) | 8.0109e-07 holo prot P00045 [mitochondrial intermembrane space] + 4.0054e-07 holo_prot_P00401 [mitochondrial membrane] + 4.0054e-07 holo_prot_P00410 [mitochondrial membrane] + 4.0054e-07 holo_prot_P00420 [mitochondrial membrane] + 8.0109e-07 holo_prot_P00424 [mitochondrial membrane] + 4.0054e-07 holo_prot_P00427 [mitochondrial membrane] + 4.0054e-07 holo_prot_P04037 [mitochondrial membrane] + 8.0109e-07 holo_prot_P04039 [mitochondrial membrane] + 4.0054e-07 holo_prot_P07255 [mitochondrial membrane] + 4.0054e-07 holo_prot_P10174 [mitochondrial membrane] + 4.0054e-07 holo_prot_P32799 [mitochondrial membrane] + 4.0054e-07 holo_prot_Q01519 [mitochondrial membrane] + pmet_r_0438 [mitochondrion] → 0.5 H2O [mitochondrion] + ferricytochrome c [mitochondrial intermembrane space] + 0.75 PMF [mitochondrial intermembrane space] + coupling [mitochondrion] | several | - | COX1 [Q0045] and COX2 [Q0250] and COX3 [Q0275] and COX9 [YDL067C] and CYC7 [YEL039C] and COX4 [YGL187C] and COX13 [YGL191W] and COX6 [YHR051W] and COX12 [YLR038C] and COX8 [YLR395C] and COX7 [YMR256C] and COX5A [YNL052W] | -
holo_prot_Q3E731 translocation | 2 ferricytochrome c [mitochondrial intermembrane space] + holo_prot_Q3E731 [cytoplasm] + 0.109513 holo prot P27882 [mitochondrial intermembrane space] + 0.109513 holo_prot_P36046 [mitochondrial membrane] + 0.109513 holo prot P36078 [mitochondrial intermembrane space] + 0.00497222 holo_prot_P07213 [mitochondrial outer membrane] + 0.00994444 holo_prot_P23644 [mitochondrial outer membrane] + 0.00994444 holo_prot_P33448 [mitochondrial outer membrane] + 0.00497222 holo_prot_P35180 [mitochondrial outer membrane] + 0.00994444 holo_prot_P49334 [mitochondrial outer membrane] + 0.00994444 holo_prot_P53507 [mitochondrial outer membrane] + 0.00994444 holo_prot_P80967 [mitochondrial outer membrane] → 2 ferrocytochrome c [mitochondrial intermembrane space] + holo prot Q3E731 [mitochondrial intermembrane space] | several | - | (MIA40 [YKL195W] and ERV1 [YGR029W] and HOT13 [YKL084W] and CYC1 [YJR048W]) or (MIA40 [YKL195W] and ERV1 [YGR029W] and HOT13 [YKL084W] and CYC7 [YEL039C]) | -
ferrocytochrome-c:hydrogen-peroxide oxidoreductase (arm) | 2 ferrocytochrome c + hydrogen peroxide → pmet_r_0437 | mitochondrial intermembrane space | - | (CYC7 [YEL039C] and CCP1 [YKR066C]) or (CYC1 [YJR048W] and CCP1 [YKR066C]) | -
ferrocytochrome-c:hydrogen-peroxide oxidoreductase (No1) | 2.7778e-07 holo prot P00045 + 2.7778e-07 holo prot P00431 + pmet_r_0437 → 2 ferricytochrome c + 2 H2O | mitochondrial intermembrane space | - | CYC7 [YEL039C] and CCP1 [YKR066C] | -
(S)-Lactate:ferricytochrome-c 2-oxidoreductase (arm) | (S)-lactate + 2 ferricytochrome c → pmet_r_0004 | mitochondrial intermembrane space | - | (CYC7 [YEL039C] and CYB2 [YML054C]) or (CYC1 [YJR048W] and CYB2 [YML054C]) | -
(S)-Lactate:ferricytochrome-c 2-oxidoreductase (No1) | 7.4671e-07 holo prot P00045 + 7.4671e-07 holo prot P00175 + pmet_r_0004 → 2 ferrocytochrome c + 2 H+ + pyruvate | mitochondrial intermembrane space | - | CYC7 [YEL039C] and CYB2 [YML054C] | -
Cytochrome c apocytochrome-c-lyase (reversible) (arm) | ferrocytochrome c → pmet_r_4152_REV | mitochondrial intermembrane space | - | CYC3 [YAL039C] or CYT2 [YKL087C] or CYC2 [YOR037W] | -
Cytochrome c apocytochrome-c-lyase (reversible) (No1) | 4.1459e-08 holo prot P06182 + pmet_r_4152_REV → Apocytochrome c + ferroheme b | mitochondrial intermembrane space | - | CYC3 [YAL039C] | -
Cytochrome c apocytochrome-c-lyase (arm) | Apocytochrome c + ferroheme b → pmet_r_4152 | mitochondrial intermembrane space | - | CYC3 [YAL039C] or CYT2 [YKL087C] or CYC2 [YOR037W] | -
Cytochrome c apocytochrome-c-lyase (No1) | 4.1459e-08 holo prot P06182 + pmet_r_4152 → ferrocytochrome c | mitochondrial intermembrane space | - | CYC3 [YAL039C] | -
Cytochrome c apocytochrome-c-lyase (No2) | 4.1459e-08 holo_prot_Q00873 [mitochondrial membrane] + pmet_r_4152 [mitochondrial intermembrane space] → ferrocytochrome c [mitochondrial intermembrane space] | several | - | CYT2 [YKL087C] | -
Cytochrome c apocytochrome-c-lyase (No3) | 2.3304e-08 holo_prot_P38909 [mitochondrial membrane] + pmet_r_4152 [mitochondrial intermembrane space] → ferrocytochrome c [mitochondrial intermembrane space] | several | - | CYC2 [YOR037W] | -
Cytochrome c apocytochrome-c-lyase (reversible) (No2) | 4.1459e-08 holo_prot_Q00873 [mitochondrial membrane] + pmet_r_4152_REV [mitochondrial intermembrane space] → Apocytochrome c [mitochondrial intermembrane space] + ferroheme b [mitochondrial intermembrane space] | several | - | CYT2 [YKL087C] | -
Cytochrome c apocytochrome-c-lyase (reversible) (No3) | 1.3889e-07 holo_prot_P38909 [mitochondrial membrane] + pmet_r_4152_REV [mitochondrial intermembrane space] → Apocytochrome c [mitochondrial intermembrane space] + ferroheme b [mitochondrial intermembrane space] | several | - | CYC2 [YOR037W] | -
pyruvate passive transport (reversible) | pyruvate [mitochondrial intermembrane space] → pyruvate [cytoplasm] | several | - | - | -
pyruvate transport (reversible) | H+ [cytoplasm] + pyruvate [cytoplasm] → H+ [extracellular] + pyruvate [extracellular] | several | - | JEN1 [YKL217W] | -
pyruvate transport | H+ [extracellular] + pyruvate [extracellular] → H+ [cytoplasm] + pyruvate [cytoplasm] | several | - | JEN1 [YKL217W] | -
4-hydroxy-4-methyl-2-oxoglutarate pyruvate-lyase (pyruvate-forming) (reversible) (No1) | 2 pyruvate + 0.010064 holo_prot_P40011 → 4-hydroxy-4-methyl-2-oxoglutarate | cytoplasm | - | YER010C | -
4-hydroxy-4-methyl-2-oxoglutarate pyruvate-lyase (pyruvate-forming) (No1) | 4-hydroxy-4-methyl-2-oxoglutarate + 0.010064 holo_prot_P40011 → 2 pyruvate | cytoplasm | - | YER010C | -
L-Alanine:2-oxoglutarate aminotransferase (reversible) (No1) | L-glutamate + pyruvate + 3.215e-05 holo_prot_P52892 → 2-oxoglutarate + L-alanine | cytoplasm | - | ALT2 [YDR111C] | -
taurine dioxygenase (No1) | 2-oxoglutarate + oxygen + taurine + 4.1459e-06 holo_prot_Q12358 → aminoacetaldehyde + carbon dioxide + H+ + succinate + sulphite | cytoplasm | - | JLP1 [YLL057C] | -
L-Alanine:2-oxoglutarate aminotransferase (No1) | 2-oxoglutarate + L-alanine + 4.5612e-05 holo_prot_P52892 → L-glutamate + pyruvate | cytoplasm | - | ALT2 [YDR111C] | -
2-keto-4-methylthiobutyrate transamination (arm) | 4-methylthio-2-oxobutanoate + L-glutamate → pmet_r_0026 | cytoplasm | - | BAT2 [YJR148W] or ARO8 [YGL202W] or ARO9 [YHR137W] | -
2-keto-4-methylthiobutyrate transamination (No1) | 2.584e-07 holo_prot_P47176 + pmet_r_0026 → 2-oxoglutarate + L-methionine | cytoplasm | - | BAT2 [YJR148W] | -
Deaminated glutathione amidase (dGSH amidase) (EC 3.5.1.-) (Nitrilase homolog 1) (reversible) (No1) | 2-oxoglutarate + L-cysteinylglycine + 1.634e-06 holo_prot_P47016 → H2O + N-(4-oxoglutarate)-L-cysteinylglycine | cytoplasm | - | NIT2 [YJL126W] | -
Deaminated glutathione amidase (dGSH amidase) (EC 3.5.1.-) (Nitrilase homolog 1) (No1) | H2O + N-(4-oxoglutarate)-L-cysteinylglycine + 1.634e-06 holo_prot_P47016 → 2-oxoglutarate + L-cysteinylglycine | cytoplasm | - | NIT2 [YJL126W] | -
Monoamide of a dicarboxylic acid amidohydrolase (reversible) (No1) | 2-oxoglutarate + ammonium + 1.634e-06 holo_prot_P49954 → H2O + 2-Oxoglutaramate | cytoplasm | - | NIT3 [YLR351C] | -
Monoamide of a dicarboxylic acid amidohydrolase (No1) | H2O + 2-Oxoglutaramate + 1.5873e-05 holo_prot_P49954 → 2-oxoglutarate + ammonium | cytoplasm | - | NIT3 [YLR351C] | -
2-keto-4-methylthiobutyrate transamination (No2) | 2.3148e-07 holo_prot_P53090 + pmet_r_0026 → 2-oxoglutarate + L-methionine | cytoplasm | - | ARO8 [YGL202W] | -
2-keto-4-methylthiobutyrate transamination (No3) | 1.8038e-07 holo_prot_P38840 + pmet_r_0026 → 2-oxoglutarate + L-methionine | cytoplasm | - | ARO9 [YHR137W] | -
D-ribulose 5-phosphate,D-glyceraldehyde 3-phosphate pyridoxal 5-phosphate-lyase (reversible) (arm) | H+ + 3 H2O + L-glutamate + phosphate + pyridoxal 5'-phosphate → pmet_r_4212_REV | cytoplasm | - | SNZ3 [YFL059W] or SNZ2 [YNL333W] | -
D-ribulose 5-phosphate,D-glyceraldehyde 3-phosphate pyridoxal 5-phosphate-lyase (reversible) (No1) | 0.0021872 holo_prot_P43545 + pmet_r_4212_REV → D-ribulose 5-phosphate + glyceraldehyde 3-phosphate + L-glutamine | cytoplasm | - | SNZ3 [YFL059W] | -
D-ribulose 5-phosphate,D-glyceraldehyde 3-phosphate pyridoxal 5-phosphate-lyase (arm) | D-ribulose 5-phosphate + glyceraldehyde 3-phosphate + L-glutamine → pmet_r_4212 | cytoplasm | - | SNZ3 [YFL059W] or SNZ2 [YNL333W] | -
D-ribulose 5-phosphate,D-glyceraldehyde 3-phosphate pyridoxal 5-phosphate-lyase (No1) | 0.0021872 holo_prot_P43545 + pmet_r_4212 → H+ + 3 H2O + L-glutamate + phosphate + pyridoxal 5'-phosphate | cytoplasm | - | SNZ3 [YFL059W] | -
D-ribulose 5-phosphate,D-glyceraldehyde 3-phosphate pyridoxal 5-phosphate-lyase (No2) | 0.0021872 holo_prot_P53824 + pmet_r_4212 → H+ + 3 H2O + L-glutamate + phosphate + pyridoxal 5'-phosphate | cytoplasm | - | SNZ2 [YNL333W] | -
L-glutamine transport | H+ [vacuole] + L-glutamine [cytoplasm] → H+ [cytoplasm] + L-glutamine [vacuole] | several | - | AVT1 [YJR001W] | -
L-glutamine transport | L-glutamine [cytoplasm] → L-glutamine [nucleus] | several | - | - | -
L-glutamine transport (reversible) | L-glutamine [nucleus] → L-glutamine [cytoplasm] | several | - | - | -
L-glutamine transport | L-glutamine [cytoplasm] → L-glutamine [mitochondrion] | several | - | - | -
L-glutamine transport (reversible) | L-glutamine [mitochondrion] → L-glutamine [cytoplasm] | several | - | - | -
L-glutamine transport (reversible) | H+ [cytoplasm] + L-glutamine [cytoplasm] → H+ [extracellular] + L-glutamine [extracellular] | several | - | AGP1 [YCL025C] or GNP1 [YDR508C] or GAP1 [YKR039W] or DIP5 [YPL265W] | -
L-glutamine transport | H+ [extracellular] + L-glutamine [extracellular] → H+ [cytoplasm] + L-glutamine [cytoplasm] | several | - | AGP1 [YCL025C] or GNP1 [YDR508C] or GAP1 [YKR039W] or DIP5 [YPL265W] | -
glutaminase (arm) | H2O + L-glutamine → pmet_r_0475 | cytoplasm | - | SNO3 [YFL060C] or SNO2 [YNL334C] | -
glutaminase (No1) | 4.4452e-08 holo_prot_P43544 + pmet_r_0475 → ammonium + L-glutamate | cytoplasm | - | SNO3 [YFL060C] | -
glutaminase (No2) | 4.4452e-08 holo_prot_P53823 + pmet_r_0475 → ammonium + L-glutamate | cytoplasm | - | SNO2 [YNL334C] | -
Glutamyl-tRNA(Gln) amidotransferase subunit B, mitochondrial (Glu-AdT subunit B) (EC 6.3.5.-) (Cytochrome c oxidase assembly factor PET112) (No1) | ATP + H2O + L-glutamyl-tRNA(Gln) + L-glutamine + 4.3403e-05 holo_prot_P33893 → ADP + 2 H+ + L-glutamate + phosphate + Gln-tRNA(Gln) | mitochondrion | - | PET112 [YBL080C] | -
L-Glutamine:tRNA(Gln) ligase (AMP-forming) (No1) | ATP + L-glutamine + tRNA(Gln) + 8.6806e-05 holo_prot_P13188 → AMP + diphosphate + Gln-tRNA(Gln) | mitochondrion | - | GLN4 [YOR168W] | -
D-ribulose 5-phosphate,D-glyceraldehyde 3-phosphate pyridoxal 5-phosphate-lyase (reversible) (No2) | 0.0021872 holo_prot_P53824 + pmet_r_4212_REV → D-ribulose 5-phosphate + glyceraldehyde 3-phosphate + L-glutamine | cytoplasm | - | SNZ2 [YNL333W] | -
D-serine ammonia-lyase (reversible) (No1) | ammonium + pyruvate + 1.634e-05 holo_prot_P53095 → D-Serine | cytoplasm | - | DSD1 [YGL196W] | -
D-O-Phosphoserine phosphohydrolase (reversible) | phosphate + D-Serine → H2O + O-phosphonatooxy-D-serine(2-) | cytoplasm | 3.1.3.3 | - | -
D-O-Phosphoserine phosphohydrolase | H2O + O-phosphonatooxy-D-serine(2-) → phosphate + D-Serine | cytoplasm | 3.1.3.3 | - | -
D-serine ammonia-lyase (No1) | D-Serine + 1.634e-05 holo_prot_P53095 → ammonium + pyruvate | cytoplasm | - | DSD1 [YGL196W] | -
D-O-Phosphoserine transport in/out via proton symport (reversible) | H+ [cytoplasm] + O-phosphonatooxy-D-serine(2-) [cytoplasm] → H+ [extracellular] + O-phosphonatooxy-D-serine(2-) [extracellular] | several | - | - | -
D-O-Phosphoserine transport in/out via proton symport | H+ [extracellular] + O-phosphonatooxy-D-serine(2-) [extracellular] → H+ [cytoplasm] + O-phosphonatooxy-D-serine(2-) [cytoplasm] | several | - | - | -
(S)-Lactate:ferricytochrome-c 2-oxidoreductase (No2) | 7.4671e-07 holo prot P00044 + 7.4671e-07 holo prot P00175 + pmet_r_0004 → 2 ferrocytochrome c + 2 H+ + pyruvate | mitochondrial intermembrane space | - | CYC1 [YJR048W] and CYB2 [YML054C] | -
ubiquinol:ferricytochrome c reductase (arm) | ubiquinol-6 [mitochondrial membrane] + 1.998 ferricytochrome c [mitochondrial intermembrane space] + 0.002 oxygen [mitochondrial intermembrane space] + 1.49846 PMF [mitochondrion] → pmet_r_0439 [mitochondrial membrane] | several | - | (COB [Q0105] and COR1 [YBL045C] and QCR7 [YDR529C] and RIP1 [YEL024W] and CYC7 [YEL039C] and QCR6 [YFR033C] and QCR9 [YGR183C] and QCR10 [YHR001W-A] and QCR8 [YJL166W] and CYT1 [YOR065W] and QCR2 [YPR191W]) or (COB [Q0105] and COR1 [YBL045C] and QCR7 [YDR529C] and RIP1 [YEL024W] and QCR6 [YFR033C] and QCR9 [YGR183C] and QCR10 [YHR001W-A] and QCR8 [YJL166W] and CYC1 [YJR048W] and CYT1 [YOR065W] and QCR2 [YPR191W]) | -
ubiquinol:ferricytochrome c reductase (No1) | 2.5253e-06 holo prot P00045 [mitochondrial intermembrane space] + 2.5253e-06 holo_prot_P00163 [mitochondrial membrane] + 2.5253e-06 holo_prot_P07143 [mitochondrial membrane] + 2.5253e-06 holo_prot_P08067 [mitochondrial membrane] + 2.5253e-06 holo_prot_P00127 [mitochondrial membrane] + 2.5253e-06 holo_prot_P00128 [mitochondrial membrane] + 2.5253e-06 holo_prot_P07256 [mitochondrial membrane] + 2.5253e-06 holo_prot_P07257 [mitochondrial membrane] + 2.5253e-06 holo_prot_P08525 [mitochondrial membrane] + 2.5253e-06 holo_prot_P22289 [mitochondrial membrane] + 2.5253e-06 holo_prot_P37299 [mitochondrial membrane] + pmet_r_0439 [mitochondrial membrane] → ubiquinone-6 [mitochondrial membrane] + 1.998 ferrocytochrome c [mitochondrial intermembrane space] + 0.002 superoxide [mitochondrial intermembrane space] + 2.99704 PMF [mitochondrial intermembrane space] | several | - | COB [Q0105] and COR1 [YBL045C] and QCR7 [YDR529C] and RIP1 [YEL024W] and CYC7 [YEL039C] and QCR6 [YFR033C] and QCR9 [YGR183C] and QCR10 [YHR001W-A] and QCR8 [YJL166W] and CYT1 [YOR065W] and QCR2 [YPR191W] | -
superoxide diffusion (reversible) | superoxide [mitochondrial intermembrane space] → superoxide [cytoplasm] | several | - | - | -
superoxide diffusion | superoxide [cytoplasm] → superoxide [mitochondrial intermembrane space] | several | - | - | -
superoxide:superoxide oxidoreductase (No1) | 2 H+ + 2 superoxide + 2.7778e-09 holo prot P00445 → hydrogen peroxide + oxygen | mitochondrial intermembrane space | - | SOD1 [YJR104C] | -
superoxide:superoxide oxidoreductase (No1) | 2 H+ + 2 superoxide + 2.7778e-09 holo_prot_P00445 → hydrogen peroxide + oxygen | cytoplasm | - | SOD1 [YJR104C] | -
ornithine transport | ornithine [mitochondrion] + H+ [mitochondrial intermembrane space] + 0.1 PMF [mitochondrial intermembrane space] → H+ [mitochondrion] + ornithine [cytoplasm] + 0.1 PMF [mitochondrion] | several | - | ORT1 [YOR130C] | -
orntithine transport (reversible) | H+ [cytoplasm] + ornithine [cytoplasm] → H+ [extracellular] + ornithine [extracellular] | several | - | CAN1 [YEL063C] or GAP1 [YKR039W] | -
orntithine transport | H+ [extracellular] + ornithine [extracellular] → H+ [cytoplasm] + ornithine [cytoplasm] | several | - | CAN1 [YEL063C] or GAP1 [YKR039W] | -
phosphate transport | phosphate [cytoplasm] + H+ [mitochondrial intermembrane space] + 0.1 PMF [mitochondrial intermembrane space] → H+ [mitochondrion] + phosphate [mitochondrion] + 0.1 PMF [mitochondrion] | several | - | PIC2 [YER053C] or MIR1 [YJR077C] | -
UTP transport | FMN [mitochondrion] + UMP [mitochondrion] + UTP [cytoplasm] + H+ [mitochondrial intermembrane space] + 1.9 PMF [mitochondrial intermembrane space] → FMN [cytoplasm] + H+ [mitochondrion] + UMP [cytoplasm] + UTP [mitochondrion] + 1.9 PMF [mitochondrion] | several | - | RIM2 [YBR192W] | -
UMP transport | UMP [cytoplasm] → UMP [nucleus] | several | - | - | -
UMP transport (reversible) | UMP [nucleus] → UMP [cytoplasm] | several | - | - | -
RNA pseudoreaction | 0.0438048 AMP + 0.0425668 CMP + 0.0438048 GMP + 0.0570414 UMP → RNA | cytoplasm | - | - | -
UMP transport | UMP [cytoplasm] → UMP [Golgi] | several | - | - | -
UMP transport (reversible) | UMP [Golgi] → UMP [cytoplasm] | several | - | - | -
UMP transport | UMP [cytoplasm] → UMP [endoplasmic reticulum] | several | - | - | -
UMP transport (reversible) | UMP [endoplasmic reticulum] → UMP [cytoplasm] | several | - | - | -
UMP transport (reversible) | UMP [cytoplasm] → UMP [extracellular] | several | - | - | -
UMP transport | UMP [extracellular] → UMP [cytoplasm] | several | - | - | -
UDP-N-acetyl-D-glucosamine:dolichyl-phosphate N-acetyl-D-glucosamine phosphotransferase (reversible) (No1) | N-Acetyl-D-glucosaminyldiphosphodolichol [endoplasmic reticulum] + UMP [endoplasmic reticulum] + 0.00061275 holo_prot_P07286 [cytoplasm] → dolichyl phosphate [endoplasmic reticulum] + UDP-N-acetyl-alpha-D-glucosamine [endoplasmic reticulum] | several | - | ALG7 [YBR243C] | -
dolichol phosphate transport (reversible) | dolichyl phosphate [endoplasmic reticulum] → dolichyl phosphate [cytoplasm] | several | - | - | -
dolichol phosphate transport | dolichyl phosphate [cytoplasm] → dolichyl phosphate [endoplasmic reticulum] | several | - | - | -
UDP-N-acetyl-D-glucosamine:dolichyl-phosphate N-acetyl-D-glucosamine phosphotransferase (No1) | dolichyl phosphate [endoplasmic reticulum] + UDP-N-acetyl-alpha-D-glucosamine [endoplasmic reticulum] + 0.00061275 holo_prot_P07286 [cytoplasm] → N-Acetyl-D-glucosaminyldiphosphodolichol [endoplasmic reticulum] + UMP [endoplasmic reticulum] | several | - | ALG7 [YBR243C] | -
UDP-N-acetylglucosamine transferase subunit ALG14 (Asparagine-linked glycosylation protein 14) (No1) | UDP-N-acetyl-alpha-D-glucosamine [endoplasmic reticulum] + N-Acetyl-D-glucosaminyldiphosphodolichol [endoplasmic reticulum] + 0.00084175 holo_prot_P38242 [cytoplasm] + 0.00084175 holo_prot_P53178 [cytoplasm] → H+ [endoplasmic reticulum] + UDP [endoplasmic reticulum] + N,N'-Chitobiosyldiphosphodolichol [endoplasmic reticulum] | several | - | ALG14 [YBR070C] and ALG13 [YGL047W] | -
UDP-N-acetylglucosamine transferase subunit ALG14 (Asparagine-linked glycosylation protein 14) (reversible) (No1) | H+ [endoplasmic reticulum] + UDP [endoplasmic reticulum] + N,N'-Chitobiosyldiphosphodolichol [endoplasmic reticulum] + 0.00018519 holo_prot_P38242 [cytoplasm] + 0.00018519 holo_prot_P53178 [cytoplasm] → UDP-N-acetyl-alpha-D-glucosamine [endoplasmic reticulum] + N-Acetyl-D-glucosaminyldiphosphodolichol [endoplasmic reticulum] | several | - | ALG14 [YBR070C] and ALG13 [YGL047W] | -
UDP-N-acetylglucosamine transporter YEA4 | UDP-N-acetyl-alpha-D-glucosamine [endoplasmic reticulum] → UDP-N-acetyl-alpha-D-glucosamine [Golgi] | several | - | YEA4 [YEL004W] | -
UDP-N-acetylglucosamine transporter YEA4 (reversible) | UDP-N-acetyl-alpha-D-glucosamine [Golgi] → UDP-N-acetyl-alpha-D-glucosamine [endoplasmic reticulum] | several | - | YEA4 [YEL004W] | -
Phosphatidylinositol N-acetylglucosaminyltransferase subunit GPI19 (GPI-GlcNAc transferase complex subunit GPI19) (GPI-GnT subunit GPI19) (EC 2.4.1.198) (No1) | UDP-N-acetyl-alpha-D-glucosamine [endoplasmic reticulum] + 1-phosphatidyl-1D-myo-inositol [endoplasmic reticulum] + 0.00084175 holo_prot_P32363 [cytoplasm] + 0.00084175 holo_prot_P46961 [cytoplasm] + 0.00084175 holo_prot_P53306 [cytoplasm] + 0.00084175 holo_prot_P53961 [cytoplasm] + 0.00084175 holo_prot_P62651 [cytoplasm] + 0.00084175 holo_prot_Q04082 [cytoplasm] → H+ [endoplasmic reticulum] + UDP [endoplasmic reticulum] + G00143 [endoplasmic reticulum] | several | - | GPI19 [YDR437W] and GPI1 [YGR216C] and GPI15 [YNL038W] and GPI2 [YPL076W] and SPT14 [YPL175W] and ERI1 [YPL096C-A] | -
Phosphatidylinositol N-acetylglucosaminyltransferase subunit GPI19 (GPI-GlcNAc transferase complex subunit GPI19) (GPI-GnT subunit GPI19) (EC 2.4.1.198) (reversible) (No1) | H+ [endoplasmic reticulum] + UDP [endoplasmic reticulum] + G00143 [endoplasmic reticulum] + 0.00018519 holo_prot_P32363 [cytoplasm] + 0.00018519 holo_prot_P46961 [cytoplasm] + 0.00018519 holo_prot_P53306 [cytoplasm] + 0.00018519 holo_prot_P53961 [cytoplasm] + 0.00018519 holo_prot_P62651 [cytoplasm] + 0.00018519 holo_prot_Q04082 [cytoplasm] → UDP-N-acetyl-alpha-D-glucosamine [endoplasmic reticulum] + 1-phosphatidyl-1D-myo-inositol [endoplasmic reticulum] | several | - | GPI19 [YDR437W] and GPI1 [YGR216C] and GPI15 [YNL038W] and GPI2 [YPL076W] and SPT14 [YPL175W] and ERI1 [YPL096C-A] | -
UDP-N-acetyl-alpha-D-glucosamine transport (reversible) | UDP-N-acetyl-alpha-D-glucosamine [Golgi] → UDP-N-acetyl-alpha-D-glucosamine [cytoplasm] | several | - | - | -
UDP-N-acetyl-alpha-D-glucosamine transport | UDP-N-acetyl-alpha-D-glucosamine [cytoplasm] → UDP-N-acetyl-alpha-D-glucosamine [Golgi] | several | - | - | -
UDPglucose:dolichyl-phosphate beta-D-glucosyltransferase (No1) | dolichyl phosphate [endoplasmic reticulum] + UDP-D-glucose [endoplasmic reticulum] + 0.00095785 holo_prot_P40350 [cytoplasm] → UDP [endoplasmic reticulum] + Dolichyl beta-D-glucosyl phosphate [endoplasmic reticulum] | several | - | ALG5 [YPL227C] | -
dolichyl beta-D-glucosyl phosphate:D-Glc-alpha-(1->3)-D-Glc-alpha-(1->3)-D-Man-alpha-(1->2)-D-Man-alpha-(1->2)-D-Man-alpha-(1->3)-[D-Man-alpha-(1->2)-D-Man-alpha-(1->3)-[D-Man-alpha-(1->2)-D-Man-alpha-(1->6)]-D-Man-alpha-(1->6)]-D-Man-beta-(1->4)-D-GlcNAc-beta-(1->4)-D-GlcNAc-diphosphodolichol alpha-1,2-glucosyltransferase (No1) | Dolichyl beta-D-glucosyl phosphate [endoplasmic reticulum] + G10599 [endoplasmic reticulum] + 3.9179e-06 holo_prot_P50076 [cytoplasm] → dolichyl phosphate [endoplasmic reticulum] + H+ [endoplasmic reticulum] + G00008 [endoplasmic reticulum] | several | - | DIE2 [YGR227W] | -
Dolichyl-diphosphate phosphohydrolase (reversible) (No1) | dolichyl phosphate [endoplasmic reticulum] + phosphate [endoplasmic reticulum] + 7.2527e-08 holo_prot_P53223 [cytoplasm] → H2O [endoplasmic reticulum] + Dolichyl diphosphate [endoplasmic reticulum] | several | - | CAX4 [YGR036C] | -
Dolichyl-diphosphate phosphohydrolase (No1) | H2O [endoplasmic reticulum] + Dolichyl diphosphate [endoplasmic reticulum] + 7.2527e-08 holo_prot_P53223 [cytoplasm] → dolichyl phosphate [endoplasmic reticulum] + phosphate [endoplasmic reticulum] | several | - | CAX4 [YGR036C] | -
dolichyl beta-D-glucosyl phosphate:D-Glc-alpha-(1->3)-D-Glc-alpha-(1->3)-D-Man-alpha-(1->2)-D-Man-alpha-(1->2)-D-Man-alpha-(1->3)-[D-Man-alpha-(1->2)-D-Man-alpha-(1->3)-[D-Man-alpha-(1->2)-D-Man-alpha-(1->6)]-D-Man-alpha-(1->6)]-D-Man-beta-(1->4)-D-GlcNAc-beta-(1->4)-D-GlcNAc-diphosphodolichol alpha-1,2-glucosyltransferase (reversible) (No1) | dolichyl phosphate [endoplasmic reticulum] + H+ [endoplasmic reticulum] + G00008 [endoplasmic reticulum] + 3.9179e-06 holo_prot_P50076 [cytoplasm] → Dolichyl beta-D-glucosyl phosphate [endoplasmic reticulum] + G10599 [endoplasmic reticulum] | several | - | DIE2 [YGR227W] | -
dolichyl beta-D-glucosyl phosphate:D-Man-alpha-(1->2)-D-Man-alpha-(1->2)-D-Man-alpha-(1->3)-[D-Man-alpha-(1->2)-D-Man-alpha-(1->3)-[D-Man-alpha-(1->2)-D-Man-alpha-(1->6)]-D-Man-alpha-(1->6)]-D-Man-beta-(1->4)-D-GlcNAc-beta-(1->4)-D-GlcNAc-diphosphodolichol alpha-1,3-glucosyltransferase (No1) | Dolichyl beta-D-glucosyl phosphate [endoplasmic reticulum] + G00007 [endoplasmic reticulum] + 3.9179e-06 holo_prot_Q12001 [cytoplasm] → dolichyl phosphate [endoplasmic reticulum] + H+ [endoplasmic reticulum] + G10598 [endoplasmic reticulum] | several | - | ALG6 [YOR002W] | -
Alpha-1,2-mannosyltransferase ALG9 (EC 2.4.1.259) (EC 2.4.1.261) (Asparagine-linked glycosylation protein 9) (Dol-P-Man:Man(6)GlcNAc(2)-PP-Dol alpha-1,2-mannosyltransferase) (Dol-P-Man:Man(8)GlcNAc(2)-PP-Dol alpha-1,2-mannosyltransferase) (reversible) (No1) | dolichyl phosphate [endoplasmic reticulum] + H+ [endoplasmic reticulum] + G10596 [endoplasmic reticulum] + 3.9179e-06 holo_prot_P53868 [cytoplasm] → dolichyl D-mannosyl phosphate [endoplasmic reticulum] + G10595 [endoplasmic reticulum] | several | - | ALG9 [YNL219C] | -
Alpha-1,2-mannosyltransferase ALG9 (EC 2.4.1.259) (EC 2.4.1.261) (Asparagine-linked glycosylation protein 9) (Dol-P-Man:Man(6)GlcNAc(2)-PP-Dol alpha-1,2-mannosyltransferase) (Dol-P-Man:Man(8)GlcNAc(2)-PP-Dol alpha-1,2-mannosyltransferase) (No1) | dolichyl D-mannosyl phosphate [endoplasmic reticulum] + G10595 [endoplasmic reticulum] + 3.9179e-06 holo_prot_P53868 [cytoplasm] → dolichyl phosphate [endoplasmic reticulum] + H+ [endoplasmic reticulum] + G10596 [endoplasmic reticulum] | several | - | ALG9 [YNL219C] | -
Alpha-1,2-mannosyltransferase ALG9 (EC 2.4.1.259) (EC 2.4.1.261) (Asparagine-linked glycosylation protein 9) (Dol-P-Man:Man(6)GlcNAc(2)-PP-Dol alpha-1,2-mannosyltransferase) (Dol-P-Man:Man(8)GlcNAc(2)-PP-Dol alpha-1,2-mannosyltransferase) (reversible) (No1) | dolichyl phosphate [endoplasmic reticulum] + G00007 [endoplasmic reticulum] + 3.9179e-06 holo_prot_P53868 [cytoplasm] → dolichyl D-mannosyl phosphate [endoplasmic reticulum] + G10597 [endoplasmic reticulum] | several | - | ALG9 [YNL219C] | -
Alpha-1,2-mannosyltransferase ALG9 (EC 2.4.1.259) (EC 2.4.1.261) (Asparagine-linked glycosylation protein 9) (Dol-P-Man:Man(6)GlcNAc(2)-PP-Dol alpha-1,2-mannosyltransferase) (Dol-P-Man:Man(8)GlcNAc(2)-PP-Dol alpha-1,2-mannosyltransferase) (No1) | dolichyl D-mannosyl phosphate [endoplasmic reticulum] + G10597 [endoplasmic reticulum] + 3.9179e-06 holo_prot_P53868 [cytoplasm] → dolichyl phosphate [endoplasmic reticulum] + G00007 [endoplasmic reticulum] | several | - | ALG9 [YNL219C] | -